Organism: Bremerella volcania. Proteins placed by automatic annotation (unreviewed entries).

Sub-pathway: L-methionine from S-methyl-5-thio-alpha-D-ribose 1-phosphate
Step 1 of 6: S-methyl-5-thioribose-1-phosphate isomerase (EC 5.3.1.23). Genes: mtnA (Pan97_44640, A0A518CDU3)
  5-(methylsulfanyl)-alpha-D-ribose 1-phosphate = 5-(methylsulfanyl)-D-ribulose 1-phosphate [RHEA:19989]
Step 2 of 6: methylthioribulose 1-phosphate dehydratase (EC 4.2.1.109). Genes: mtnB_1 (Pan97_12440, A0A518C4T3)
  5-(methylsulfanyl)-D-ribulose 1-phosphate = 5-methylsulfanyl-2,3-dioxopentyl phosphate + H2O [RHEA:15549]
Step 3 of 6: acireductone synthase (EC 3.1.3.77). Genes: mtnC (Pan97_12420, A0A518C4T6)
  5-methylsulfanyl-2,3-dioxopentyl phosphate + H2O = 1,2-dihydroxy-5-(methylsulfanyl)pent-1-en-3-one + phosphate [RHEA:21700]
Step 5 of 6: acireductone dioxygenase (Fe(2+)-requiring) (EC 1.13.11.54); acireductone dioxygenase (Ni(2+)-requiring) (EC 1.13.11.53). Genes: mtnD (Pan97_12430, A0A518C4S9)
  1,2-dihydroxy-5-(methylsulfanyl)pent-1-en-3-one + O2 = 4-methylsulfanyl-2-oxobutanoate + formate + 2 H(+) [RHEA:24504]
  1,2-dihydroxy-5-(methylsulfanyl)pent-1-en-3-one + O2 = 3-(methylsulfanyl)propanoate + CO + formate + 2 H(+) [RHEA:14161]

Pathway: L-methionine biosynthesis via salvage pathway (amino-acid biosynthesis) in Bremerella volcania.
